Protein translocation > chloroplast > outer envelope TOC translocation system > regulatory factor (Toc12)
Medicago truncatula, MapMan bin assignment (PLAZA 5.0)

Identifier: 23.1.2.5
Parent bin: Protein translocation > chloroplast > outer envelope TOC translocation system

Genes assigned to this bin (1):
- Medtr4g007300
